Pathway: Base excision repair - Aureibaculum algae
KEGG pathway fbe03410
Organism: Aureibaculum algae (Prokaryotes > Bacteria > Bacteroidota > Aureibaculum)
Projected from a reference pathway through KEGG orthologs, so not all of it need apply to this organism.
Class: Genetic Information Processing > Replication and repair

Genes
* FF125_13250: endonuclease III [K10773; EC 3.2.2.-, 4.2.99.18]
* FF125_16500: uracil-DNA glycosylase [K03648; EC 3.2.2.27]
* mutY (FF125_19415): A/G-specific adenine glycosylase [K03575; EC 3.2.2.31]
* FF125_04595: DNA-3-methyladenine glycosylase I [K01246; EC 3.2.2.20]
* xth (FF125_00810): exodeoxyribonuclease III [K01142; EC 3.1.11.2]
* xth (FF125_09055): exodeoxyribonuclease III [K01142; EC 3.1.11.2]
* polA (FF125_01590): DNA polymerase I [K02335; EC 2.7.7.7]
* recJ (FF125_20385): single-stranded-DNA-specific exonuclease RecJ [K07462; EC 3.1.-.-]
* ligA (FF125_16885): NAD-dependent DNA ligase LigA [K01972; EC 6.5.1.2]
